L-lysine degradation via saccharopine pathway in Lacimicrobium alkaliphilum

Class: Amino-acid degradation. Proteins placed by automatic annotation (unreviewed entries).

Sub-pathway: glutaryl-CoA from L-lysine
Step 6 of 6: dihydrolipoyllysine-residue succinyltransferase (EC 2.3.1.61). Genes: AT746_08595 (A0A0U3AW48)
  N(6)-[(R)-dihydrolipoyl]-L-lysyl-[protein] + succinyl-CoA = N(6)-[(R)-S(8)-succinyldihydrolipoyl]-L-lysyl-[protein] + CoA [RHEA:15213]
